Organism: Homo sapiens

Predicted complexes listed under this subunit:
- TMEM201, [this subunit] [hu.MAP]

Subunit: PNPLA6